Tetrahydrofolylpolyglutamate biosynthesis in Aphanomyces invadans

Class: Cofactor biosynthesis. Proteins placed by automatic annotation (unreviewed entries).

Other members. Genes: DYB32_006466 (A0A418ARG6)
